L-lysine degradation via saccharopine pathway in Siphonobacter curvatus

Class: Amino-acid degradation. Proteins placed by automatic annotation (unreviewed entries).

Sub-pathway: glutaryl-CoA from L-lysine
Step 6 of 6: dihydrolipoyllysine-residue succinyltransferase (EC 2.3.1.61). Genes: C5O19_13445 (A0A2S7ISA1)
  N(6)-[(R)-dihydrolipoyl]-L-lysyl-[protein] + succinyl-CoA = N(6)-[(R)-S(8)-succinyldihydrolipoyl]-L-lysyl-[protein] + CoA [RHEA:15213]
